EMBL GEMs Gordonia desulfuricans NBRC 100010: Folate Metabolism
Organism: Gordonia desulfuricans NBRC 100010
15 reactions and 14 genes.
The model file names no subsystems; reactions are grouped by the subsystem or pathway that their identifiers have in BiGG, VMH, KEGG or MetaCyc, so a group may be only a fragment of its pathway.

1. Folate reductase (FOLR2), EC 1.5.1.3
   NADPH + Folate => 7,8-Dihydrofolate + NADP+  (cytosol)
   Genes: WP_053776413.1

2. Glycolaldehyde dehydrogenase (GCALDD), EC 1.2.1.21
   Glycolaldehyde + H2O + NAD+ => Glycolate + 2 H+ + NADH  (cytosol)
   Genes: WP_059038543.1 or WP_059039594.1

3. 2-amino-4-hydroxy-6-hydroxymethyldihydropteridine diphosphokinase (HPPK)
   ATP + 2 Amino 4 hydroxy 6 hydroxymethyl 7 8 dihydropteridine => AMP + H+ + 2 Amino 4 hydroxy 6 hydroxymethyl 7 8 dihydropteridine diphosphate  (cytosol)
   Genes: WP_059039133.1

4. Dihydropteroate synthase (FOLD3), EC 2.5.1.15
   4-Aminobenzoate + 2 Amino 4 hydroxy 6 hydroxymethyl 7 8 dihydropteridine diphosphate => Dihydropteroate + Diphosphate  (cytosol)
   Genes: WP_059036965.1 or WP_083534426.1

5. Aminomethyltransferase (FOMETRi), EC 2.1.2.10
   5-Formyltetrahydrofolate + H+ => H2O + 5,10-Methenyltetrahydrofolate  (cytosol)
   Genes: WP_059039387.1

6. Methenyltetrahydrofolate cyclohydrolase (MTHFC), EC 3.5.4.9
   H2O + 5,10-Methenyltetrahydrofolate <=> 10-Formyltetrahydrofolate + H+  (cytosol)
   Genes: WP_020789794.1

7. Formyltetrahydrofolate deformylase (FTHFD), EC 3.5.1.10
   10-Formyltetrahydrofolate + H2O => Formate + H+ + 5,6,7,8-Tetrahydrofolate  (cytosol)
   Genes: WP_083534011.1

8. Glycine Cleavage System (GLYCL), EC 2.1.2.10
   Glycine + NAD+ + 5,6,7,8-Tetrahydrofolate => CO2 + 5,10-Methylenetetrahydrofolate + NADH + Ammonium  (cytosol)
   Genes: WP_059037068.1

9. Methylenetetrahydrofolate dehydrogenase (NADP) (MTHFD), EC 1.5.1.5
   5,10-Methylenetetrahydrofolate + NADP+ <=> 5,10-Methenyltetrahydrofolate + NADPH  (cytosol)
   Genes: WP_020789794.1

10. Tetrahydrofolate aminomethyltransferase (THFAT), EC 2.1.2.10
   H2O + 5,10-Methenyltetrahydrofolate => 5-Formyltetrahydrofolate + H+  (cytosol)
   Genes: WP_059037335.1

11. 5 formethyltetrahydrofolate cyclo ligase (FTHFCL), EC 6.3.3.2
   5-Formyltetrahydrofolate + ATP => ADP + 5,10-Methenyltetrahydrofolate + Phosphate  (cytosol)
   Genes: WP_059036602.1

12. Methylenetetrahydrofolate dehydrogenase  NAD (MTHFD2i), EC 1.5.1.15
   5,10-Methylenetetrahydrofolate + NAD+ => 5,10-Methenyltetrahydrofolate + NADH  (cytosol)
   Genes: WP_020789794.1 or WP_059036843.1

13. 5,10-methylenetetrahydrofolate reductase (NADH) (MTHFR2), EC 1.5.1.20
   2 H+ + 5,10-Methylenetetrahydrofolate + NADH => 5-Methyltetrahydrofolate + NAD+  (cytosol)
   Genes: WP_053777371.1

14. 5,10-methylenetetrahydrofolate reductase (NADH) (MTHFR2_1), EC 1.5.1.20
   H+ + 5,10-Methylenetetrahydrofolate + NADH => 5-Methyltetrahydrofolate + NAD+  (cytosol)
   Genes: WP_053777371.1

15. 5 10 methylenetetrahydrofolatereductase  NADPH (MTHFR3), EC 1.5.1.20
   2 H+ + 5,10-Methylenetetrahydrofolate + NADPH => 5-Methyltetrahydrofolate + NADP+  (cytosol)
   Genes: WP_053777371.1

Genes: WP_059036965.1, WP_083534426.1, WP_053776413.1, WP_059039387.1, WP_059036602.1, WP_083534011.1, WP_059038543.1, WP_059039594.1, WP_059037068.1, WP_059039133.1, WP_020789794.1, WP_059036843.1, WP_053777371.1, WP_059037335.1